Glutathione metabolism in Allorhizobium borbori

Class: Sulfur metabolism. Proteins placed by automatic annotation (unreviewed entries).

Member: glutathione gamma-glutamate hydrolase (EC 3.4.19.13); gamma-glutamyltransferase (EC 2.3.2.2). Genes: GGQ66_003814 (A0A7W6K748)
  an S-substituted glutathione + H2O = an S-substituted L-cysteinylglycine + L-glutamate [RHEA:59468]
  glutathione + H2O = L-cysteinylglycine + L-glutamate [RHEA:28807]
  an N-terminal (5-L-glutamyl)-[peptide] + an alpha-amino acid = 5-L-glutamyl amino acid + an N-terminal L-alpha-aminoacyl-[peptide] [RHEA:23904]
